Cobalamin transport and metabolism - Thioalkalivibrio sulfidiphilus
KEGG pathway tgr04980
Organism: Thioalkalivibrio sulfidiphilus (Prokaryotes > Bacteria > other Gammaproteobacteria > Thioalkalivibrio)
Genes are placed on KEGG's reference pathway by orthology. The organism may not use every step.
Class: Organismal Systems > Digestive system

Interactions and regulation (reference wiring, genes placed by orthology):
* Tgr7_2647 [MMAB] activates Cob(II)alamin by binding.

Genes:
* Tgr7_2647: ATP:cob(I)alamin adenosyltransferase [K00798; EC 2.5.1.17]
* Tgr7_0650: methionine synthase [K00548; EC 2.1.1.13]
